DUMP biosynthesis in Flavobacterium alkalisoli

Class: Pyrimidine metabolism. Proteins placed by automatic annotation (unreviewed entries).

Sub-pathway: dUMP from dCTP (dUTP route)
Step 2 of 2: dUTP diphosphatase (EC 3.6.1.23). Genes: dut (FUA48_03830, A0A5B9FVC9)
  dUTP + H2O = dUMP + diphosphate + H(+) [RHEA:10248]
